LPS lipid A biosynthesis in Marinactinospora thermotolerans DSM 45154

Class: Bacterial outer membrane biogenesis. Proteins placed by automatic annotation (unreviewed entries).

Member: glucosamine-1-phosphate N-acetyltransferase (EC 2.3.1.157); UDP-N-acetylglucosamine diphosphorylase (EC 2.7.7.23). Genes: glmU (SAMN02745673_04203, A0A1T4SZP0)
  alpha-D-glucosamine 1-phosphate + acetyl-CoA = N-acetyl-alpha-D-glucosamine 1-phosphate + CoA + H(+) [RHEA:13725]
  N-acetyl-alpha-D-glucosamine 1-phosphate + UTP + H(+) = UDP-N-acetyl-alpha-D-glucosamine + diphosphate [RHEA:13509]
